MapMan bin: RNA biosynthesis > RNA polymerase II-dependent transcription > transcription co-activation > SAGA complex > SPT recruitment module > component HAF/TAF1
Species: Lonicera japonica
Database: MapMan bin assignment (PLAZA 5.0)
Identifier: 15.3.4.3.3.4
Parent bin: RNA biosynthesis > RNA polymerase II-dependent transcription > transcription co-activation > SAGA complex > SPT recruitment module

Genes assigned to this bin (1):
- Lj2C174G11
